MapMan bin: Protein homeostasis > proteolysis > serine-type peptidase activities > chloroplast Clp-type protease complex > adaptor component ClpS
Species: Lupinus albus
Database: MapMan bin assignment (PLAZA 5.0)
Identifier: 19.4.2.9.6
Parent bin: Protein homeostasis > proteolysis > serine-type peptidase activities > chloroplast Clp-type protease complex

Genes assigned to this bin (3):
- Lalb_Chr10g0099871
- Lalb_Chr14g0371301
- Lalb_Chr17g0341961
